superoxide radicals degradation

Organism: Beta vulgaris subsp. vulgaris
Source: SugarbeetCyc enzyme list, placed on PMN pathways by enzyme name (computationally predicted pathway/genome database)

Identifier: DETOX1-PWY
Synonyms: removal of superoxide radicals
Pathway class: Reactive Oxygen Species Degradation
Part of: reactive oxygen species degradation
Evidence in the reference record: experimental

Summary (from the reference record of this pathway):
General background: All organisms living in an aerobic environment are exposed to reactive oxygen species (ROS) that are formed through metabolic processes and various environmental stresses such as drought, air pollutants, UV light and high light intensities, chilling temperatures and external chemicals [PMID 11997379]. ROS such as superoxide- and hydroxyl radicals as well as hydrogen peroxide can cause significant damage to cell organelles accommodating vital metabolic processes such as photosynthesis and respiration. Plants have developed a defense system to face oxidative stress and scavenge oxidative radicals in form of enzymes that can detoxify ROS, such as superoxide dismutase (SOD) and catalase (CAT) (this pathway). Active oxygen species are produced during the beta-oxidation of fatty acids or as a result of photorespiration [PMID 8819328]. Arabidopsis thaliana, a member of the mustard family (oilseed plants) stores energy reserves preliminary as lipids that undergo β-oxidation during germination. As a result of that metabolic process H2O2 is produced which is detoxified by catalase. Superoxide radicals are by-products of any electron chain operating in plant cells which are disposed by superoxide dismutase. As a result ROS can be found in any compartment of the cell and plants have developed small gene families encoding for SOD and CAT that are operating in the various cell compartments [PMID 9765550] [PMID 9214587]. About the pathway: SOD's represent the first line of defense against ROS converting superoxide radicals to hydrogen peroxide and water. SOD's are differentiated with regard to their metal cofactor. There are iron-dependent, manganese-dependent and copper/zinc-dependent SOD's found in plants which differ not only by their metal cofactor but also by their subcellular location. FeSOD's are located in chloroplasts and are regarded as the most ancient SOD group. MnSOD's are found in the mitochondrion and the peroxisome and are structurally very similar to FeSOD's. The last group, the Cu-ZnSOD's operates in chloroplasts, the cytosol and even extracellular space. They are structurally very different from the other two SOD groups because of the different electrical properties of copper in comparison to iron or manganese that caused a major structural change of the protein [PMID 11997379]. To date seven SOD's have been identified Arabidopsis, three of them iron-dependent, three having copper as metal cofactor and one manganese-dependent SOD [PMID 1731963] [PMID 2263641] [PMID 9765550]. It has been demonstrated that a copper-chaperone (AtCCS, At1g12520) is crucial for the activation of all three Cu/Zn-dependent SOD's in Arabdiopsis. The SOD holoenzyme usually constitutes either a homodimer or a homotetramer. However, the exact composition of the SOD's in Arabidopsis is currently not known and remains to be verified (here displayed as polypeptides). Catalase is second in the defense line against active oxygen converting hydrogen peroxide into water and oxygen. Three genes encoding subunits of catalase and at least 6 catalase isoenzymes have been identified in Arabidopsis so far [PMID 12232134] [PMID 9214587] [PMID 8819328] [PMID 8668130]. Besides their implication in detoxifying ROS, catalase is thought to play a role in the signal transduction pathway in plants leading to the development of SAR (systemic aquired resistance) [PMID 7953568]. The functional protein of catalase is a tetramer but the question whether it exists as homo- or heterotetramer of the corresponding subunits remains to be investigated.

Reactions in order:
1. 2 superoxide + 2 H+ => hydrogen peroxide + dioxygen (EC 1.15.1.1; SUPEROX-DISMUT-RXN; location: periplasm (sensu Gram-negative Bacteria), cytosol)
   enzyme: superoxide dismutase, encoded by BV7_172590_RGYI, BV9_206190_XPDS, BV9_209850_ADJA, BV4_082950_SMKE, BV5_102420_SXSU, BV2_042720_JXSU, BV3_068430_NKEX
2. 2 hydrogen peroxide => 2 H2O + dioxygen (EC 1.11.1.6, 1.11.1.21; CATAL-RXN; location: periplasm (sensu Gram-negative Bacteria), cytosol)
   enzyme: catalase, encoded by BV1_021020_QTDS, BV1_021080_GGJT

Genes (9): BV7_172590_RGYI, BV9_206190_XPDS, BV9_209850_ADJA, BV4_082950_SMKE, BV5_102420_SXSU, BV2_042720_JXSU, BV3_068430_NKEX, BV1_021020_QTDS, BV1_021080_GGJT
